acetate conversion to acetyl-CoA

Organism: Musa acuminata
Source: BananaCyc enzyme list, placed on PMN pathways by enzyme name (computationally predicted pathway/genome database)

Identifier: PWY0-1313
Synonyms: acetic acid conversion to acetyl-CoA
Pathway class: Carboxylic Acid Degradation
Evidence in the reference record: experimental

Summary (from the reference record of this pathway):
This pathway is widely spread, and is found in archaea, bacteria and eukarya.

When halophilic archaebacteria grow on glucose they form acetate which is excreted into the medium. This conversion is catalyzed by the enzyme acetate-CoA ligase (ADP-forming) (see acetate formation from acetyl-CoA II). In stationary phase the cells consume the excreted acetate, in a pathway that involves its conversion back to acetyl-CoA. This reverse reaction is not catalyzed by acetate-CoA ligase (ADP-forming), but by acetyl-CoA synthetase (AMP-forming) [PMID 11409546].

In yeasts, respiratory dissimilation of pyruvate is initiated by its conversion into acetyl-CoA, which occurs either a direct reaction catalyzed by the mitochondrial pyruvate dehydrogenase complex, or via an indirect route, involving pyruvate decarboxylase, acetaldehyde dehydrogenase and acetyl-coenzyme A synthetase [PMID 13522696, 8012582].

Acetate plays multiple roles in the metabolism of Escherichia coli K-12. In the absence of other substrates acetate can serve as a total source of carbon and energy. The acs pathway (named after the acs gene, which encodes acetyl-CoA synthetase (AMP-forming) in this organism) is an inducible pathway that plays a major role in the aerobic utilization of acetate. Mutant strains blocked in the acs pathway grow poorly on acetate. Mutants blocked in both pathways are unable to grow on acetate. Because it is a high-affinity system, the acs pathway is the major scavenger of acetate when extracellular concentrations of it are low. It also enables Escherichia coli to utilize propanoate. Reviewed in Clark, D.P. and John E. Cronan. EcoSal module 3.4.4 [ECOSAL].

Steps:
1. coenzyme A + acetate + ATP <=> acetyl-CoA + diphosphate + AMP (EC 6.2.1.1; ACETATE--COA-LIGASE-RXN)
   enzyme: acetyl-CoA synthetase (AMP-forming), encoded by MA10_G12590, MA10_G17310, MA06_G09900, MA06_G13350, MA06_G17740, MA06_G38040, MA04_G17780, MA03_G08210, MA09_G15890

Genes (9): MA10_G12590, MA10_G17310, MA06_G09900, MA06_G13350, MA06_G17740, MA06_G38040, MA04_G17780, MA03_G08210, MA09_G15890
